LPS lipid A biosynthesis in Achromobacter agilis

Class: Bacterial outer membrane biogenesis. Proteins placed by automatic annotation (unreviewed entries).

Member: UDP-N-acetylglucosamine diphosphorylase (EC 2.7.7.23); glucosamine-1-phosphate N-acetyltransferase (EC 2.3.1.157). Genes: glmU (AGI3411_04189, A0A446CNL4)
  N-acetyl-alpha-D-glucosamine 1-phosphate + UTP + H(+) = UDP-N-acetyl-alpha-D-glucosamine + diphosphate [RHEA:13509]
  alpha-D-glucosamine 1-phosphate + acetyl-CoA = N-acetyl-alpha-D-glucosamine 1-phosphate + CoA + H(+) [RHEA:13725]
Member: UDP-3-O-(3-hydroxymyristoyl)glucosamine N-acyltransferase (EC 2.3.1.191). Genes: lpxD (AGI3411_04964, A0A446CTD5)
  a UDP-3-O-[(3R)-3-hydroxyacyl]-alpha-D-glucosamine + a (3R)-hydroxyacyl-[ACP] = a UDP-2-N,3-O-bis[(3R)-3-hydroxyacyl]-alpha-D-glucosamine + holo-[ACP] + H(+) [RHEA:53836]
Member: lipid-A-disaccharide synthase (EC 2.4.1.182). Genes: lpxB (AGI3411_04967, A0A446CTF4)
  a lipid X + a UDP-2-N,3-O-bis[(3R)-3-hydroxyacyl]-alpha-D-glucosamine = a lipid A disaccharide + UDP + H(+) [RHEA:67828]
